Tetrahydrofolate biosynthesis in Flagellimonas hadalis

Class: Cofactor biosynthesis. Proteins placed by automatic annotation (unreviewed entries).

Sub-pathway: 2-amino-4-hydroxy-6-hydroxymethyl-7,8-dihydropteridine diphosphate from 7,8-dihydroneopterin triphosphate
Step 3 of 4: dihydroneopterin aldolase (EC 4.1.2.25). Genes: folB (FOT42_009720, A0A5N5IPC7)
  7,8-dihydroneopterin = 6-hydroxymethyl-7,8-dihydropterin + glycolaldehyde [RHEA:10540]

Sub-pathway: 7,8-dihydrofolate from 2-amino-4-hydroxy-6-hydroxymethyl-7,8-dihydropteridine diphosphate and 4-aminobenzoate
Step 1 of 2: dihydropteroate synthase (EC 2.5.1.15). Genes: folP (FOT42_010650, A0A5N5IS53)
  (7,8-dihydropterin-6-yl)methyl diphosphate + 4-aminobenzoate = 7,8-dihydropteroate + diphosphate [RHEA:19949]

Sub-pathway: 5,6,7,8-tetrahydrofolate from 7,8-dihydrofolate
Step 1 of 1: dihydrofolate reductase (EC 1.5.1.3). Genes: FOT42_006725 (A0A5N5J474)
  (6S)-5,6,7,8-tetrahydrofolate + NADP(+) = 7,8-dihydrofolate + NADPH + H(+) [RHEA:15009]

Not placed at a step:
Other members. Genes: folK (FOT42_006845, A0A5N5IRH7)
